MapMan bin: Protein translocation > endoplasmic reticulum > GET post-translational insertion system > GET4-GET5 scaffold subcomplex > GET3-recruitment component GET4
Species: Cenchrus purpureus
Database: MapMan bin assignment (PLAZA 5.0)
Identifier: 23.3.2.3.1
Parent bin: Protein translocation > endoplasmic reticulum > GET post-translational insertion system > GET4-GET5 scaffold subcomplex

Genes assigned to this bin (3):
- GWHGAORA033699
- GWHGAORA033736
- GWHGAORA041211
